Spermidine biosynthesis in Clostridium puniceum

Class: Amine and polyamine biosynthesis. Proteins placed by automatic annotation (unreviewed entries).

Sub-pathway: spermidine from putrescine
Step 1 of 1: spermidine synthase (EC 2.5.1.16). Genes: speE (CLPUN_34340, A0A1S8TBR8)
  S-adenosyl 3-(methylsulfanyl)propylamine + putrescine = S-methyl-5'-thioadenosine + spermidine + H(+) [RHEA:12721]
